Organism: Paraburkholderia acidisoli. Proteins placed by automatic annotation (unreviewed entries).

Sub-pathway: glycine from L-threonine
Step 1 of 2: L-threonine 3-dehydrogenase (EC 1.1.1.103). Genes: tdh (FAZ98_18885, A0A7Z2GL51)
  L-threonine + NAD(+) = (2S)-2-amino-3-oxobutanoate + NADH + H(+) [RHEA:13161]
Step 2 of 2: glycine C-acetyltransferase (EC 2.3.1.29). Genes: kbl (FAZ98_18890, A0A7Z2GMH0)
  glycine + acetyl-CoA = (2S)-2-amino-3-oxobutanoate + CoA [RHEA:20736]

Pathway: L-threonine degradation via oxydo-reductase pathway (amino-acid degradation) in Paraburkholderia acidisoli.
